DNA replication in Drosophila yakuba

Class: Genetic information processing. Proteins placed by automatic annotation (unreviewed entries).

Member: ribonucleoside-diphosphate reductase (EC 1.17.4.1). Genes: Dyak\GE26085 (Dyak_GE26085, B4NZ99)
  a 2'-deoxyribonucleoside 5'-diphosphate + [thioredoxin]-disulfide + H2O = a ribonucleoside 5'-diphosphate + [thioredoxin]-dithiol [RHEA:23252]
